Organism: Streptomyces tubercidicus. Proteins placed by automatic annotation (unreviewed entries).

Member: glycerol-3-phosphate dehydrogenase [NAD(P)(+)] (EC 1.1.1.94); glycerol-3-phosphate dehydrogenase (NAD(+)) (EC 1.1.1.8). Genes: gpsA (Stube_17200, A0A640UMM9)
  sn-glycerol 3-phosphate + NAD(+) = dihydroxyacetone phosphate + NADH + H(+) [RHEA:11092]
  sn-glycerol 3-phosphate + NADP(+) = dihydroxyacetone phosphate + NADPH + H(+) [RHEA:11096]

Pathway: glycerophospholipid metabolism (membrane lipid metabolism) in Streptomyces tubercidicus.
